Pathway: Starch and sucrose metabolism - Streptomyces griseoviridis
KEGG pathway sgd00500
Organism: Streptomyces griseoviridis (Prokaryotes > Bacteria > Actinomycetota > Streptomyces)
Genes are placed on KEGG's reference pathway by orthology. The organism may not use every step.
Class: Metabolism > Carbohydrate metabolism

Trehalose biosynthesis, D-glucose-1P => trehalose (module M00565, partly present)
Step 1: D-Glucose 1-phosphate => ADP-glucose. ATP + D-Glucose 1-phosphate <=> Diphosphate + ADP-glucose (R00948, EC 2.7.7.27). Catalysed by glucose-1-phosphate adenylyltransferase: glgC (ELQ87_04435).
Step 2: ADP-glucose => Amylose. Reaction R02421. No gene is listed for this step.
Step 3: Amylose <=> Starch (R02110, EC 2.4.1.18). Catalysed by 1,4-alpha-glucan branching enzyme: glgB (ELQ87_12460), glgB (ELQ87_37135).
Step 4: Starch => Maltodextrin. Starch + n H2O <=> (n+1) Maltodextrin (R11261, EC 3.2.1.68). Catalysed by isoamylase: glgX (ELQ87_08695), glgX (ELQ87_12395), glgX (ELQ87_37165).
Step 5: Maltodextrin <=> 1-alpha-D-[(1->4)-alpha-D-Glucosyl](n-1)-alpha-D-glucopyranoside (R01824, EC 5.4.99.15). Catalysed by (1->4)-alpha-D-glucan 1-alpha-D-glucosylmutase: treY (ELQ87_08700).
Step 6: 1-alpha-D-[(1->4)-alpha-D-Glucosyl](n-1)-alpha-D-glucopyranoside => alpha,alpha-Trehalose. 1-alpha-D-[(1->4)-alpha-D-Glucosyl](n-1)-alpha-D-glucopyranoside + H2O <=> alpha,alpha-Trehalose + Maltodextrin (R11256, EC 3.2.1.141). Catalysed by maltooligosyltrehalose trehalohydrolase: treZ (ELQ87_08720).

Glycogen degradation, glycogen => glucose-6P (module M00855, partly present)
Step 1: Starch => D-Glucose 1-phosphate. Starch + Orthophosphate <=> Amylose + D-Glucose 1-phosphate (R02111, EC 2.4.1.1). Catalysed by glycogen phosphorylase: ELQ87_12435; 4-alpha-glucanotransferase: malQ (ELQ87_26005).
Step 2: D-Glucose 1-phosphate <=> D-Glucose 6-phosphate (R08639, EC 5.4.2.2). Catalysed by phosphoglucomutase: ELQ87_02150.

Further reactions
- D-Glucose 1-phosphate => UDP-glucose. UTP + D-Glucose 1-phosphate <=> Diphosphate + UDP-glucose (R00289, EC 2.7.7.9). Catalysed by UTP--glucose-1-phosphate uridylyltransferase: galU (ELQ87_22545), ELQ87_26220, galU (ELQ87_33290).
- D-Glucose => D-Glucose 6-phosphate. ATP + D-Glucose <=> ADP + D-Glucose 6-phosphate (R00299, EC 2.7.1.2). Catalysed by glucokinase: ELQ87_04870, ELQ87_07110, ELQ87_21370, ELQ87_28685, ELQ87_35560.
- D-Glucose 6-phosphate <=> D-Fructose 6-phosphate (R00771, EC 5.3.1.9). Catalysed by glucose-6-phosphate isomerase: ELQ87_05890, ELQ87_29810.
- UDP-glucose + D-Glucose 6-phosphate => alpha,alpha'-Trehalose 6-phosphate. UDP-glucose + alpha-D-Glucose 6-phosphate <=> UDP + alpha,alpha'-Trehalose 6-phosphate (R02737, EC 2.4.1.15). Catalysed by trehalose 6-phosphate synthase: ELQ87_21390.
- alpha,alpha'-Trehalose 6-phosphate => alpha,alpha-Trehalose. alpha,alpha'-Trehalose 6-phosphate + H2O <=> alpha,alpha-Trehalose + Orthophosphate (R02778, EC 3.1.3.12). Catalysed by trehalose 6-phosphate phosphatase: otsB (ELQ87_21385).
- alpha,alpha-Trehalose => alpha,alpha'-Trehalose 6-phosphate. alpha,alpha-Trehalose + Protein N(pi)-phospho-L-histidine <=> alpha,alpha'-Trehalose 6-phosphate + Protein histidine (R02780, EC 2.7.1.201). Catalysed by sugar PTS system EIIA component: ELQ87_32875.
- D-Glucose 1-phosphate + ADP-glucose => alpha-Maltose 1-phosphate. ADP-glucose + D-Glucose 1-phosphate <=> ADP + alpha-Maltose 1-phosphate (R11530, EC 2.4.1.342). Catalysed by alpha-maltose-1-phosphate synthase: glgA (ELQ87_04440).
- alpha-Maltose 1-phosphate => Amylose. alpha-Maltose 1-phosphate + Amylose(n) <=> Orthophosphate + Amylose(n+2) (R09994, EC 2.4.99.16). Catalysed by starch synthase (maltosyl-transferring): ELQ87_12445, ELQ87_37150.
- Cellulose => Cellobiose. Cellulose + H2O <=> Cellulose + Cellobiose (R02886, EC 3.2.1.91). Catalysed by cellulose 1,4-beta-cellobiosidase: ELQ87_06450.
- Cellobiose => D-Glucose. Cellobiose + H2O <=> 2 D-Glucose (R00306, EC 3.2.1.21). Catalysed by beta-glucosidase: ELQ87_11270, ELQ87_27315, ELQ87_33300, ELQ87_37850, ELQ87_38155; beta-glucosidase: ELQ87_06015, ELQ87_24555, ELQ87_26705, ELQ87_33925.
- 6-Phospho-beta-D-glucosyl-(1,4)-D-glucose => D-Glucose 6-phosphate + D-Glucose. 6-Phospho-beta-D-glucosyl-(1,4)-D-glucose + H2O <=> D-Glucose + D-Glucose 6-phosphate (R00839, EC 3.2.1.86). Catalysed by 6-phospho-beta-glucosidase: ELQ87_05805, ELQ87_25965.
- Cellulose => Cellodextrin. Cellulose + H2O <=> Cellulose + Cellodextrin (R11307, EC 3.2.1.4). Catalysed by endoglucanase: ELQ87_02905, ELQ87_06455, ELQ87_12605, ELQ87_21620, ELQ87_24360, ELQ87_29530, ELQ87_32520, ELQ87_37255.
- Cellodextrin => Cellobiose + D-Glucose. Cellodextrin + (n-2) H2O <=> (n-2) D-Glucose + Cellobiose (R02887, EC 3.2.1.21). Catalysed by beta-glucosidase: ELQ87_11270, ELQ87_27315, ELQ87_33300, ELQ87_37850, ELQ87_38155; beta-glucosidase: ELQ87_06015, ELQ87_24555, ELQ87_26705, ELQ87_33925.
- Cellodextrin <=> Cellobiose (R11308, EC 3.2.1.4, 3.2.1.91). Catalysed by endoglucanase: ELQ87_02905, ELQ87_06455, ELQ87_12605, ELQ87_21620, ELQ87_24360, ELQ87_29530, ELQ87_32520, ELQ87_37255; cellulose 1,4-beta-cellobiosidase: ELQ87_06450.
- Starch <=> Dextrin + Maltose (R02112, EC 3.2.1.1). Catalysed by alpha-amylase: ELQ87_28220; maltose alpha-D-glucosyltransferase / alpha-amylase: treS (ELQ87_12450), treS (ELQ87_37145).
- Maltose => D-Glucose. Maltose + H2O <=> 2 D-Glucose (R00028, EC 3.2.1.20). Catalysed by alpha-glucosidase: ELQ87_01020, ELQ87_05735, ELQ87_18630, ELQ87_28215, ELQ87_32855.
- Maltose <=> alpha,alpha-Trehalose (R01557, EC 5.4.99.16). Catalysed by maltose alpha-D-glucosyltransferase / alpha-amylase: treS.
- Maltose => Maltose 6'-phosphate. Protein N(pi)-phospho-L-histidine + Maltose <=> Protein histidine + Maltose 6'-phosphate (R04111, EC 2.7.1.208). Catalysed by sugar PTS system EIIA component: ELQ87_32875.
- Maltose => D-Glucose + Amylose. Amylose + n D-Glucose <=> n Maltose (R05196, EC 2.4.1.25). Catalysed by 4-alpha-glucanotransferase: malQ.
- Maltose => alpha-Maltose 1-phosphate. ATP + Maltose <=> ADP + alpha-Maltose 1-phosphate (R09945, EC 2.7.1.175). Catalysed by maltokinase: ELQ87_12455, ELQ87_37140.
- Maltodextrin => Maltose. Maltodextrin + H2O <=> Maltose (R11262, EC 3.2.1.1). Catalysed by alpha-amylase: ELQ87_28220; maltose alpha-D-glucosyltransferase / alpha-amylase: treS.
- Sucrose => D-Glucose + D-Fructose. Sucrose + H2O <=> D-Fructose + D-Glucose (R00801, EC 3.2.1.20). Catalysed by alpha-glucosidase: ELQ87_01020, ELQ87_05735, ELQ87_18630, ELQ87_28215, ELQ87_32855.
- D-Fructose => D-Fructose 6-phosphate. ATP + D-Fructose <=> ADP + D-Fructose 6-phosphate (R00760, EC 2.7.1.4). Catalysed by fructokinase: ELQ87_29730.
- Sucrose => Sucrose 6-phosphate. Sucrose + Protein N(pi)-phospho-L-histidine <=> Sucrose 6-phosphate + Protein histidine (R00811, EC 2.7.1.211). Catalysed by sucrose PTS system EIIBCA or EIIBC component: ELQ87_21445.
- beta-D-Glucoside => D-Glucose. beta-D-Glucoside + H2O <=> D-Glucose + ROH (R03527, EC 3.2.1.21). Catalysed by beta-glucosidase: ELQ87_11270, ELQ87_27315, ELQ87_33300, ELQ87_37850, ELQ87_38155; beta-glucosidase: ELQ87_06015, ELQ87_24555, ELQ87_26705, ELQ87_33925.
